# RNA processing > RNA modification > tRNA methylation > TRM6-TRM61 tRNA adenosine-methyltransferase complex > component TRM6

Organism: Solanum lycopersicum
Source: MapMan bin assignment (PLAZA 5.0)

Genes assigned to this bin (1):
- LOC101261023 (uncharacterized LOC101261023)

Identifier: 16.5.7.1.2
Parent bin: RNA processing > RNA modification > tRNA methylation > TRM6-TRM61 tRNA adenosine-methyltransferase complex
